Organism: Brassica rapa
Source: MapMan bin assignment (PLAZA 5.0)

Poly(A)-specific ribonuclease (1):
BraSC56t46398Z

CCR4-NOT complex (23):
BraA08t33074Z, BraA09t42277Z, BraA04t15980Z, BraA10t42293Z, BraA06t25220Z, BraA03t10195Z, BraA10t44192Z, BraA10t43935Z, BraA02t05774Z, BraA07t29615Z, BraA07t30063Z, BraA06t23699Z, BraA06t25300Z, BraA07t29805Z, BraA03t10467Z, BraA09t40556Z, BraA09t35680Z, BraA03t10447Z, BraA07t30065Z, BraA03t10376Z, BraA08t35450Z, BraA02t05646Z, BraA04t17728Z

MapMan bin: RNA processing > RNA surveillance > mRNA deadenylation-dependent decay > mRNA deadenylation
Identifier: 16.4.2.1
Parent bin: RNA processing > RNA surveillance > mRNA deadenylation-dependent decay
Child terms with annotated genes: RNA processing > RNA surveillance > mRNA deadenylation-dependent decay > mRNA deadenylation > poly(A)-specific ribonuclease (PARN) (1); RNA processing > RNA surveillance > mRNA deadenylation-dependent decay > mRNA deadenylation > CCR4-NOT complex (23)
